One subsystem of EMBL GEMs bacterium A37T11, a genome-scale metabolic model of bacterium A37T11: 5 reactions and 3 genes.
The model file names no subsystems; reactions are grouped by the subsystem or pathway that their identifiers have in BiGG, VMH, KEGG or MetaCyc, so a group may be only a fragment of its pathway.

reaction | equation | compartment | EC | gene rule | PMID
DCMP deaminase | DCMP + H+ + H2O <-> DUMP + Ammonium | cytosol | 3.5.4.12 | - | -
DCTP deaminase | CTP + H+ + H2O -> Ammonium + UTP | cytosol | 3.5.4.13 | WP_092392500.1 | -
ITP:cytidine 5'-phosphotransferase | Cytidine + ITP -> CMP + H+ + IDP | cytosol | 2.7.1.48 | WP_092394899.1 | -
Pyruvate kinase(5) | H+ + IDP + Phosphoenolpyruvate -> ITP + Pyruvate | cytosol | 2.7.1.40 | WP_092393205.1 | -
Uridine kinase (ITP:Uridine) | ITP + Uridine -> H+ + IDP + UMP | cytosol | 2.7.1.48 | WP_092394899.1 | -

Subsystem: Pyrimidine metabolism